Chondroitin sulfate biosynthesis in Rissa tridactyla

Class: Glycan metabolism. Proteins placed by automatic annotation (unreviewed entries).

Member: protein xylosyltransferase (EC 2.4.2.26). Genes: Xylt2 (RISTRI_R07982, A0A7L3SUF3), Xylt1 (RISTRI_R02757, A0A7L3SUU9)
  L-seryl-[protein] + UDP-alpha-D-xylose = 3-O-(beta-D-xylosyl)-L-seryl-[protein] + UDP + H(+) [RHEA:50192]
